# Fluorobenzoate degradation - Nocardioides anomalus
KEGG pathway nano00364
Organism: Nocardioides anomalus (Prokaryotes > Bacteria > Actinomycetota > Nocardioides)
Projected from a reference pathway through KEGG orthologs, so not all of it need apply to this organism.
Only part of this genome's gene assignments is listed here.
Class: Metabolism > Xenobiotics biodegradation and metabolism

Reactions:
  2-Bromomaleylacetate => 2-Maleylacetate. 2-Bromomaleylacetate + NADH + H+ <=> 2-Maleylacetate + NAD+ + Bromide (R07781, EC 1.3.1.32). Catalysed by maleylacetate reductase: G5V58_19735.
  5-Fluoromuconolactone => 2-Maleylacetate. 5-Fluoromuconolactone + H2O <=> 2-Maleylacetate + Hydrofluoric acid (R08120, EC 3.1.1.45). Catalysed by carboxymethylenebutenolidase: G5V58_13235, G5V58_15905.
  4-Fluoromuconolactone => 2-Maleylacetate. 4-Fluoromuconolactone + H2O <=> 2-Maleylacetate + Hydrofluoric acid (R08121, EC 3.1.1.45). Catalysed by carboxymethylenebutenolidase: G5V58_13235, G5V58_15905.
